EMBL GEMs Mesoplasma chauliocola ATCC 49578: Pentose phosphate pathway
Organism: Mesoplasma chauliocola ATCC 49578
8 reactions and 5 genes.
The model file names no subsystems; reactions are grouped by the subsystem or pathway that their identifiers have in BiGG, VMH, KEGG or MetaCyc, so a group may be only a fragment of its pathway.

1. Glucose 6 phosphate isomerase, EC 5.3.1.9
   D-Glucose 6-phosphate <-> Beta D glucose 6 phosphate  (cytosol)
   Genes: WP_027875296.1

2. Phosphogluconate dehydrogenase, EC 1.1.1.44
   6-Phospho-D-gluconate + NADP+ -> CO2 + NADPH + D-Ribulose 5-phosphate  (cytosol)

3. Ribulose 5-phosphate 3-epimerase, EC 5.1.3.1
   D-Ribulose 5-phosphate <-> D-Xylulose 5-phosphate  (cytosol)
   Genes: WP_027875266.1

4. Transketolase, EC 2.2.1.1
   Alpha-D-Ribose 5-phosphate + D-Xylulose 5-phosphate <-> Glyceraldehyde 3-phosphate + Sedoheptulose 7-phosphate  (cytosol)
   Genes: WP_027875369.1

5. Transketolase, EC 2.2.1.1
   D-Erythrose 4-phosphate + D-Xylulose 5-phosphate <-> D-Fructose 6-phosphate + Glyceraldehyde 3-phosphate  (cytosol)
   Genes: WP_027875369.1

6. Phosphofructokinase (s7p), EC 2.7.1.11
   ATP + Sedoheptulose 7-phosphate -> ADP + H+ + Sedoheptulose 1,7-bisphosphate  (cytosol)
   Genes: WP_027875218.1

7. Sedoheptulose 1,7-bisphosphate D-glyceraldehyde-3-phosphate-lyase, EC 4.1.2.13
   Sedoheptulose 1,7-bisphosphate <-> Dihydroxyacetone phosphate + D-Erythrose 4-phosphate  (cytosol)

8. Ribose-5-phosphate isomerase, EC 5.3.1.6
   Alpha-D-Ribose 5-phosphate <-> D-Ribulose 5-phosphate  (cytosol)
   Genes: WP_027875754.1

Genes: WP_027875296.1, WP_027875218.1, WP_027875266.1, WP_027875754.1, WP_027875369.1